Cell wall organisation > lignin > monolignol biosynthesis > Cyt-P450 hydroxylase electron supply > NADPH:cytochrome P450 reductase (ATR)
Oryza sativa Japonica Group, MapMan bin assignment (MapMan store resource 541)

Identifier: 21.6.1.10.1
Parent bin: Cell wall organisation > lignin > monolignol biosynthesis > Cyt-P450 hydroxylase electron supply

Genes assigned to this bin (3):
- LOC4337244 (NADPH--cytochrome P450 reductase 1-like)
- LOC4345047 (NADPH--cytochrome P450 reductase 2-like)
- LOC4347838 (NADPH--cytochrome P450 reductase 3-like)
